5-phospho-alpha-D-ribose 1-diphosphate biosynthesis in Leptospira kanakyensis

Class: Metabolic intermediate biosynthesis. Proteins placed by automatic annotation (unreviewed entries).

Sub-pathway: 5-phospho-alpha-D-ribose 1-diphosphate from D-ribose 5-phosphate (route I)
Step 1 of 1: ribose-phosphate diphosphokinase (EC 2.7.6.1). Genes: prs (EHQ18_13050, A0A6N4PZZ2)
  D-ribose 5-phosphate + ATP = 5-phospho-alpha-D-ribose 1-diphosphate + AMP + H(+) [RHEA:15609]
